A KEGG organism pathway
Organism: Corynebacterium testudinoris (Prokaryotes > Bacteria > Actinomycetota > Corynebacterium)
Derived from the reference map by orthology, which does not show that the pathway is active here.

Reaction sequence 1
1) D-Glucose 1-phosphate => dTDP-glucose. dTTP + D-Glucose 1-phosphate <=> Diphosphate + dTDP-glucose (R02328, EC 2.7.7.24). Catalysed by glucose-1-phosphate thymidylyltransferase: rmlA (CTEST_01395).
2) dTDP-glucose => dTDP-4-oxo-6-deoxy-D-glucose. dTDP-glucose <=> dTDP-4-oxo-6-deoxy-D-glucose + H2O (R06513, EC 4.2.1.46). Catalysed by dTDP-glucose 4,6-dehydratase: rmlB (CTEST_01405).
3) dTDP-4-oxo-6-deoxy-D-glucose <=> dTDP-4-dehydro-beta-L-rhamnose (R06514, EC 5.1.3.13). Catalysed by dTDP-4-dehydrorhamnose 3,5-epimerase/reductase: CTEST_01400.
4) dTDP-4-dehydro-beta-L-rhamnose => dTDP-L-rhamnose. dTDP-L-rhamnose + NADP+ <=> dTDP-4-dehydro-beta-L-rhamnose + NADPH + H+ (R02777, EC 1.1.1.133). Catalysed by dTDP-4-dehydrorhamnose 3,5-epimerase/reductase: CTEST_01400.

Further reactions
* UDP-glucose => UDP-glucuronate. UDP-glucose + H2O + 2 NAD+ <=> UDP-glucuronate + 2 NADH + 2 H+ (R00286, EC 1.1.1.22). Catalysed by UDPglucose 6-dehydrogenase: CTEST_12230.
* D-Mannose 1-phosphate <=> GDP-mannose. GTP + D-Mannose 1-phosphate <=> Diphosphate + GDP-mannose (R00885, EC 2.7.7.13). Catalysed by mannose-1-phosphate guanylyltransferase: CTEST_03090.
* D-Glucose 1-phosphate <=> UDP-glucose. UTP + D-Glucose 1-phosphate <=> Diphosphate + UDP-glucose (R00289, EC 2.7.7.9). Catalysed by UTP--glucose-1-phosphate uridylyltransferase: gtaB (CTEST_03820).
* N-Acetyl-alpha-D-glucosamine 1-phosphate => UDP-N-acetyl-alpha-D-glucosamine. UTP + N-Acetyl-alpha-D-glucosamine 1-phosphate <=> Diphosphate + UDP-N-acetyl-alpha-D-glucosamine (R00416, EC 2.7.7.23). Catalysed by bifunctional UDP-N-acetylglucosamine pyrophosphorylase / glucosamine-1-phosphate N-acetyltransferase: glmU (CTEST_04170).

The pathway described above: O-Antigen nucleotide sugar biosynthesis - Corynebacterium testudinoris
KEGG pathway cted00541
Class: Metabolism > Glycan biosynthesis and metabolism

Modules complete in this genome
* dTDP-L-Rha biosynthesis, Glc-1P => dTDP-L-Rha (M00793)
